EMBL GEMs Tuberibacillus calidus DSM 17572: Riboflavin metabolism
Organism: Tuberibacillus calidus DSM 17572
3 reactions and 3 genes.
The model file names no subsystems; reactions are grouped by the subsystem or pathway that their identifiers have in BiGG, VMH, KEGG or MetaCyc, so a group may be only a fragment of its pathway.

1. ACP1 FMN, EC 3.1.3.2
   FMN + H2O → Phosphate + Riboflavin  (cytosol)
   Genes: WP_081412403.1

2. GTP cyclohydrolase II
   GTP + 3 H2O → Formate + 2 H+ + Diphosphate + 2 5 Diamino 6 hydroxy 4 5 phosphoribosylamino pyrimidine  (cytosol)
   Genes: WP_027724932.1

3. Diaminohydroxyphosphoribosylaminopyrimidine deaminase
   H+ + H2O + 2 5 Diamino 6 hydroxy 4 5 phosphoribosylamino pyrimidine → 5-Amino-6-(5'-phosphoribosylamino)uracil + Ammonium  (cytosol)
   Genes: WP_027724934.1